Organism: Flammeovirga pectinis. Proteins placed by automatic annotation (unreviewed entries).

Member: enoyl-[acyl-carrier-protein] reductase (NADH) (EC 1.3.1.9); trans-2-enoyl-CoA reductase (NAD(+)) (EC 1.3.1.44). Genes: fabV (EI427_01410, A0A3Q9FLG7)
  a 2,3-saturated acyl-[ACP] + NAD(+) = a (2E)-enoyl-[ACP] + NADH + H(+) [RHEA:10240]
  a 2,3-saturated acyl-CoA + NAD(+) = a (2E)-enoyl-CoA + NADH + H(+) [RHEA:18177]
Member: beta-ketoacyl-[acyl-carrier-protein] synthase III (EC 2.3.1.180). Genes: fabH (EI427_04455, A0A3S9NZZ0), fabH (EI427_04890, A0A3S9P071), fabH (EI427_07005, A0A3S9P1F9)
  malonyl-[ACP] + acetyl-CoA + H(+) = 3-oxobutanoyl-[ACP] + CO2 + CoA [RHEA:12080]
Member: 3-oxoacyl-[acyl-carrier-protein] reductase (EC 1.1.1.100). Genes: fabG (EI427_01130, A0A3Q9FIX5)
  a (3R)-hydroxyacyl-[ACP] + NADP(+) = a 3-oxoacyl-[ACP] + NADPH + H(+) [RHEA:17397]
Member: beta-ketoacyl-[acyl-carrier-protein] synthase I (EC 2.3.1.41); beta-ketoacyl-[acyl-carrier-protein] synthase II (EC 2.3.1.179). Genes: fabF (EI427_13060, A0A3Q9FLX4)
  a fatty acyl-[ACP] + malonyl-[ACP] + H(+) = a 3-oxoacyl-[ACP] + holo-[ACP] + CO2 [RHEA:22836]
  (9Z)-hexadecenoyl-[ACP] + malonyl-[ACP] + H(+) = 3-oxo-(11Z)-octadecenoyl-[ACP] + holo-[ACP] + CO2 [RHEA:55040]
Other members. Genes: accB (EI427_07015, A0A3Q9FN20), acpP (EI427_13055, A0A3S9P4P4)

Pathway: fatty acid biosynthesis (lipid metabolism) in Flammeovirga pectinis.
